Organism: Pseudidiomarina aquimaris. Proteins placed by automatic annotation (unreviewed entries).

Sub-pathway: L-valine from pyruvate
Step 4 of 4: branched-chain-amino-acid transaminase (EC 2.6.1.42). Genes: CWE21_09785 (A0A432XDP3)
  L-leucine + 2-oxoglutarate = 4-methyl-2-oxopentanoate + L-glutamate [RHEA:18321]
  L-valine + 2-oxoglutarate = 3-methyl-2-oxobutanoate + L-glutamate [RHEA:24813]
  L-isoleucine + 2-oxoglutarate = (S)-3-methyl-2-oxopentanoate + L-glutamate [RHEA:24801]

Pathway: L-valine biosynthesis (amino-acid biosynthesis) in Pseudidiomarina aquimaris.
